LPS lipid A biosynthesis in Pseudomonas poae

Class: Bacterial outer membrane biogenesis. Proteins placed by automatic annotation (unreviewed entries).

Member: UDP-N-acetylglucosamine diphosphorylase (EC 2.7.7.23); glucosamine-1-phosphate N-acetyltransferase (EC 2.3.1.157). Genes: glmU (CQZ99_06135, A0A2S9EWR3)
  N-acetyl-alpha-D-glucosamine 1-phosphate + UTP + H(+) = UDP-N-acetyl-alpha-D-glucosamine + diphosphate [RHEA:13509]
  alpha-D-glucosamine 1-phosphate + acetyl-CoA = N-acetyl-alpha-D-glucosamine 1-phosphate + CoA + H(+) [RHEA:13725]
Member: UDP-3-O-(3-hydroxymyristoyl)glucosamine N-acyltransferase (EC 2.3.1.191). Genes: lpxD (CQZ99_08435, A0A2S9EUZ8)
  a UDP-3-O-[(3R)-3-hydroxyacyl]-alpha-D-glucosamine + a (3R)-hydroxyacyl-[ACP] = a UDP-2-N,3-O-bis[(3R)-3-hydroxyacyl]-alpha-D-glucosamine + holo-[ACP] + H(+) [RHEA:53836]
Member: lipid-A-disaccharide synthase (EC 2.4.1.182). Genes: lpxB (CQZ99_08420, A0A2S9EUY9)
  a lipid X + a UDP-2-N,3-O-bis[(3R)-3-hydroxyacyl]-alpha-D-glucosamine = a lipid A disaccharide + UDP + H(+) [RHEA:67828]
